# O-Antigen repeat unit biosynthesis - Porphyromonas gingivalis TDC60
KEGG pathway pgt00542
Organism: Porphyromonas gingivalis TDC60 (Prokaryotes > Bacteria > Bacteroidota > Porphyromonas)
Genes are placed on KEGG's reference pathway by orthology. The organism may not use every step.
Class: Metabolism > Glycan biosynthesis and metabolism

Genes
  PGTDC60_0386: glycosyl transferase, group 4 family protein [K02851; EC 2.7.8.33, 2.7.8.35]
